MapMan bin: Secondary metabolism > terpenoids > carotenoid biosynthesis > carotenes > phytoene desaturase (PDS)
Species: Aquilegia oxysepala
Database: MapMan bin assignment (PLAZA 5.0)
Identifier: 9.1.6.1.2
Parent bin: Secondary metabolism > terpenoids > carotenoid biosynthesis > carotenes

Genes assigned to this bin (1):
- Aqoxy7G00909
